A KEGG organism pathway
Organism: Shewanella psychrophila (Prokaryotes > Bacteria > other Gammaproteobacteria > Shewanella)
The steps and any description are KEGG's general ones. This genome's genes are matched to them by orthology.

[Reactions]
* Succinate + Quinone => Fumarate + Hydroquinone. Quinone + Succinate <=> Hydroquinone + Fumarate (R02164, EC 1.3.5.1). Catalysed by succinate dehydrogenase flavoprotein subunit: Sps_01630; succinate dehydrogenase iron-sulfur subunit: Sps_01629; succinate dehydrogenase cytochrome b subunit: Sps_01632.
* Ubiquinone + NADH + H+ => Ubiquinol + NAD+. Ubiquinone + NADH + H+ + 4 H+ <=> Ubiquinol + NAD+ + 4 H+ (R11945, EC 7.1.1.2). Catalysed by NADH-quinone oxidoreductase subunit A: Sps_03546; NADH-quinone oxidoreductase subunit B: Sps_03547; NADH-quinone oxidoreductase subunit E: Sps_03549; NADH-quinone oxidoreductase subunit F: Sps_03550; NADH-quinone oxidoreductase subunit G: Sps_03551; NADH-quinone oxidoreductase subunit H: Sps_03552; NADH-quinone oxidoreductase subunit I: Sps_03553; NADH-quinone oxidoreductase subunit J: Sps_03554; NADH-quinone oxidoreductase subunit K: Sps_03555; NADH-quinone oxidoreductase subunit L: Sps_03556; NADH-quinone oxidoreductase subunit M: Sps_03557; NADH-quinone oxidoreductase subunit N: Sps_03558; NADH-quinone oxidoreductase subunit C/D: Sps_03548, subunit.

[Other genes on the map]
* Sps_01301: NADH dehydrogenase, FAD-containing subunit [K03885; EC 1.6.5.9]

[Compounds on the reference map, across all species]
H2O; ATP; NAD+; NADH; Oxygen; ADP; Orthophosphate; Diphosphate; Succinate; H+; Fumarate; Triphosphate

This pathway is Oxidative phosphorylation - Shewanella psychrophila.
KEGG pathway spsw00190
Class: Metabolism > Energy metabolism

[Modules complete in this genome]
* Cytochrome c oxidase, cbb3-type (M00156)
* Cytochrome bd ubiquinol oxidase (M00153)
* NADH:quinone oxidoreductase, prokaryotes (M00144)
* Succinate dehydrogenase, prokaryotes (M00149)
* Cytochrome bc1 complex respiratory unit (M00151)
* Cytochrome c oxidase, prokaryotes (M00155)
* Cytochrome o ubiquinol oxidase (M00417)
* F-type ATPase, prokaryotes and chloroplasts (M00157)
